Organism: Rhodopila globiformis. Proteins placed by automatic annotation (unreviewed entries).

Sub-pathway: glutathione from L-cysteine and L-glutamate
Step 2 of 2: glutathione synthase (EC 6.3.2.3). Genes: gshB (CCS01_04675, A0A2S6NLY0)
  gamma-L-glutamyl-L-cysteine + glycine + ATP = glutathione + ADP + phosphate + H(+) [RHEA:13557]

Pathway: glutathione biosynthesis (sulfur metabolism) in Rhodopila globiformis.
